Histidine biosynthesis in Paracoccus denitrificans PD1222

Genome GCF_000203895.1 (Alphaproteobacteria); 9 of 11 orthologous groups present.

- PrsA, Phosphoribosylpyrophosphate synthetase (COG0462; EC 2.7.6.1): PDEN_RS19020 (WP_011750058.1, 339 aa)
- HisG, ATP phosphoribosyltransferase (COG0040; EC 2.4.2.17): PDEN_RS09510 (WP_011748214.1, 225 aa)
- HisI2, Phosphoribosyl-ATP pyrophosphohydrolase (COG0140; EC 3.6.1.31): PDEN_RS09330 (WP_011748180.1, 108 aa)
- HisI1, Phosphoribosyl-AMP cyclohydrolase (COG0139; EC 3.5.4.19): PDEN_RS06605 (WP_011747659.1, 154 aa), PDEN_RS20325 (WP_011750314.1, 121 aa)
- HisA, Phosphoribosylformimino-5-aminoimidazole carboxamide ribonucleotide (ProFAR) isomerase (COG0106; EC 5.3.1.16): PDEN_RS09320 (WP_011748178.1, 238 aa)
- HisF, Imidazole glycerol-phosphate, synthase subunit (COG0107; EC 4.3.2.10): PDEN_RS09325 (WP_011748179.1, 253 aa)
- HisH, Imidazole glycerol-phosphate synthase, glutamine amidotransferase subunit (COG0118; EC 4.3.2.10): PDEN_RS09310 (WP_011748176.1, 209 aa)
- HisB2, Imidazole glycerol-phosphate dehydratase (COG0131; EC 4.2.1.19): PDEN_RS09305 (WP_011748175.1, 195 aa)
- HisD, Histidinol dehydrogenase (COG0141; EC 1.1.1.23): PDEN_RS05405 (WP_011747419.1, 435 aa), PDEN_RS09695 (WP_011748248.1, 436 aa), PDEN_RS17735 (WP_011749816.1, 436 aa)
Not found in this genome: HisB1/GmhB (COG0241), HIS2 (COG1387)
